A KEGG organism pathway
Organism: Halorubrum ruber (Prokaryotes > Archaea > Methanobacteriota > Halorubrum)
Derived from the reference map by orthology, which does not show that the pathway is active here.

## Reactions
* D-Glutamine => D-Glutamate. D-Glutamine + H2O <=> D-Glutamate + Ammonia (R01579, EC 3.5.1.2). Catalysed by phosphoribosylformylglycinamidine synthase subunit PurQ / glutaminase: purQ (J7656_08725).
* D-Glutamate => N-Acetyl-D-glutamate. D-Glutamate + Acetyl-CoA <=> N-Acetyl-D-glutamate + CoA (R13096, EC 2.3.1.-). Catalysed by D-glutamate N-acetyltransferase: J7656_05910.
* N-Acetyl-D-glutamate <=> N-Acetyl-L-glutamate (R13097, EC 5.1.1.25). Catalysed by L-Ala-D/L-Glu epimerase / N-acetyl-D-glutamate racemase: J7656_05905.
* meso-2,6-Diaminoheptanedioate => L-Lysine. meso-2,6-Diaminoheptanedioate <=> L-Lysine + CO2 (R00451, EC 4.1.1.20). Catalysed by diaminopimelate decarboxylase: lysA (J7656_12275).

This pathway is D-Amino acid metabolism - Halorubrum ruber.
KEGG pathway hss00470
Class: Metabolism > Metabolism of other amino acids
